(R)-noradrenaline biosynthesis in Toxostoma redivivum

Class: Catecholamine biosynthesis. Proteins placed by automatic annotation (unreviewed entries).

Sub-pathway: (R)-noradrenaline from dopamine
Step 1 of 1: dopamine beta-monooxygenase (EC 1.14.17.1). Genes: Dbh (TOXRED_R06725, A0A7K5JC77)
  dopamine + 2 L-ascorbate + O2 = (R)-noradrenaline + 2 monodehydro-L-ascorbate radical + H2O [RHEA:19117]
